Pathway: Other glycan degradation - Dermabacter jinjuensis
KEGG pathway djj00511
Organism: Dermabacter jinjuensis (Prokaryotes > Bacteria > Actinomycetota > Dermabacter)
Projected from a reference pathway through KEGG orthologs, so not all of it need apply to this organism.
Class: Metabolism > Glycan biosynthesis and metabolism

[Genes]
  COP05_01020: hypothetical protein [K01186; EC 3.2.1.18]
  COP05_01045: sialidase [K01186; EC 3.2.1.18]
  COP05_02255: beta-galactosidase [K01190; EC 3.2.1.23]
  COP05_01550: beta-N-acetylhexosaminidase [K12373; EC 3.2.1.52]
  COP05_09620: beta-hexosaminidase [K12373; EC 3.2.1.52]
  COP05_09685: alpha-mannosidase [K01191; EC 3.2.1.24]
